One subsystem of EMBL GEMs Oscillibacter valericigenes Sjm18 20, a genome-scale metabolic model of Oscillibacter valericigenes Sjm18 20: 3 reactions and 1 gene.
The model file names no subsystems; reactions are grouped by the subsystem or pathway that their identifiers have in BiGG, VMH, KEGG or MetaCyc, so a group may be only a fragment of its pathway.

1. Benzoylsuccinyl-CoA thiolase
   Coenzyme A + 4 H+ + O-Succinylbenzoyl-CoA <-> Succinyl-CoA + Benzoyl-CoA  (cytosol)

2. Succinyl:benzoate CoA transferase
   4 H+ + Succinyl-CoA + Benzoate <-> Succinate + Benzoyl-CoA  (cytosol)
   Genes: WP_014118199.1

3. Succinyl:4-hydroxybenzoate CoA transferase
   4-Hydroxybenzoate + Succinyl-CoA <-> Succinate + 4 hydroxybenoyl CoA  (cytosol)
   Genes: WP_014118199.1

Subsystem: Aromatic Compound degradation